L-histidine biosynthesis in Paenibacillus crassostreae

Class: Amino-acid biosynthesis. Proteins placed by automatic annotation (unreviewed entries).

Sub-pathway: L-histidine from 5-phospho-alpha-D-ribose 1-diphosphate
Step 1 of 9: ATP phosphoribosyltransferase (EC 2.4.2.17). Genes: hisG (PNBC_02240, A0A167GEX4)
  1-(5-phospho-beta-D-ribosyl)-ATP + diphosphate = 5-phospho-alpha-D-ribose 1-diphosphate + ATP [RHEA:18473]
Step 3 of 9: phosphoribosyl-AMP cyclohydrolase (EC 3.5.4.19); phosphoribosyl-ATP diphosphatase (EC 3.6.1.31). Genes: hisI (PNBC_02210, A0A167GEP8)
  1-(5-phospho-beta-D-ribosyl)-5'-AMP + H2O = 1-(5-phospho-beta-D-ribosyl)-5-[(5-phospho-beta-D-ribosylamino)methylideneamino]imidazole-4-carboxamide [RHEA:20049]
  1-(5-phospho-beta-D-ribosyl)-ATP + H2O = 1-(5-phospho-beta-D-ribosyl)-5'-AMP + diphosphate + H(+) [RHEA:22828]
Step 4 of 9: 1-(5-phosphoribosyl)-5-[(5-phosphoribosylamino)methylideneamino]imidazole-4-carboxamide isomerase (EC 5.3.1.16). Genes: hisA (PNBC_02220, A0A167GFF3)
  1-(5-phospho-beta-D-ribosyl)-5-[(5-phospho-beta-D-ribosylamino)methylideneamino]imidazole-4-carboxamide = 5-[(5-phospho-1-deoxy-D-ribulos-1-ylimino)methylamino]-1-(5-phospho-beta-D-ribosyl)imidazole-4-carboxamide [RHEA:15469]
Step 5 of 9: imidazole glycerol-phosphate synthase (EC 4.3.2.10). Genes: hisF (PNBC_02215, A0A167GER4)
  5-[(5-phospho-1-deoxy-D-ribulos-1-ylimino)methylamino]-1-(5-phospho-beta-D-ribosyl)imidazole-4-carboxamide + L-glutamine = D-erythro-1-(imidazol-4-yl)glycerol 3-phosphate + 5-amino-1-(5-phospho-beta-D-ribosyl)imidazole-4-carboxamide + L-glutamate + H(+) [RHEA:24793]
Step 5 of 9: imidazole glycerol-phosphate synthase (EC 4.3.2.10); glutaminase (EC 3.5.1.2). Genes: hisH (PNBC_02225, A0A167GES9)
  5-[(5-phospho-1-deoxy-D-ribulos-1-ylimino)methylamino]-1-(5-phospho-beta-D-ribosyl)imidazole-4-carboxamide + L-glutamine = D-erythro-1-(imidazol-4-yl)glycerol 3-phosphate + 5-amino-1-(5-phospho-beta-D-ribosyl)imidazole-4-carboxamide + L-glutamate + H(+) [RHEA:24793]
  L-glutamine + H2O = L-glutamate + NH4(+) [RHEA:15889]
Step 6 of 9: imidazoleglycerol-phosphate dehydratase (EC 4.2.1.19). Genes: hisB (PNBC_02230, A0A167GEU6)
  D-erythro-1-(imidazol-4-yl)glycerol 3-phosphate = 3-(imidazol-4-yl)-2-oxopropyl phosphate + H2O [RHEA:11040]
Step 7 of 9: histidinol-phosphate transaminase (EC 2.6.1.9). Genes: hisC (PNBC_10480, A0A162KV95)
  L-histidinol phosphate + 2-oxoglutarate = 3-(imidazol-4-yl)-2-oxopropyl phosphate + L-glutamate [RHEA:23744]
Step 8 of 9: histidinol-phosphatase (EC 3.1.3.15). Genes: PNBC_02205 (A0A167GEN6), PNBC_01460 (A0A167GM08), PNBC_00020 (A0A167GPW4)
  L-histidinol phosphate + H2O = L-histidinol + phosphate [RHEA:14465]
Step 9 of 9: histidinol dehydrogenase (EC 1.1.1.23). Genes: hisD (PNBC_02235, A0A167GEW0)
  L-histidinol + 2 NAD(+) + H2O = L-histidine + 2 NADH + 3 H(+) [RHEA:20641]

Not placed at a step:
Other members. Genes: hisZ (PNBC_02245, A0A167GEY7)
